One subsystem of Aeromonas_bestiarum_S6_bc6_testmultiplegenomes (TheMEMOLab/SalmonMicrobialGenomeAtlas_SMGA), a genome-scale metabolic model of Aeromonas bestiarum: 21 reactions and 22 genes.

- L-aspartate + H2O + O2 → Hydrogen peroxide + Ammonium + Oxaloacetate in the cytosol. L-aspartate oxidase (EC 1.4.3.16, 1.4.3.2), encoded by Aeromonas_bestiarum_S6_bc6__testmultiplegenomes.RAST.CDS.2828.
- L-aspartate + Fumarate → H+ + Iminoaspartate + Succinate in the cytosol. L-aspartate oxidase (EC 1.5.99), no gene assigned.
- Dihydroxyacetone phosphate + Iminoaspartate → 2 H2O + phosphate + quinolinate(2-) in the cytosol. quinolinate synthase (EC 2.5.1.72), encoded by Aeromonas_bestiarum_S6_bc6__testmultiplegenomes.RAST.CDS.4351.
- 2 H+ + 5-Phospho-alpha-D-ribose 1-diphosphate + quinolinate(2-) → CO2 + Nicotinate D-ribonucleotide + Diphosphate in the cytosol. Nicotinate-Nucleotide Diphosphorylase (Carboxylating) (EC 2.4.2.19), encoded by Aeromonas_bestiarum_S6_bc6__testmultiplegenomes.RAST.CDS.3153.
- ATP + H+ + Nicotinate D-ribonucleotide → Deamino-NAD+ + Diphosphate in the cytosol. Nicotinate-Nucleotide Adenylyltransferase (EC 2.7.7.1, 2.7.7.18), encoded by Aeromonas_bestiarum_S6_bc6__testmultiplegenomes.RAST.CDS.2551.
- ATP + Deamino-NAD+ + Ammonium → AMP + H+ + NAD+ + Diphosphate in the cytosol. NAD synthase (nh3) (EC 6.3.1.5, 6.3.5.1), encoded by Aeromonas_bestiarum_S6_bc6__testmultiplegenomes.RAST.CDS.2935.
- 5,6-Dimethylbenzimidazole + Nicotinate D-ribonucleotide → N1-(5-Phospho-alpha-D-ribosyl)-5,6-dimethylbenzimidazole + H+ + Nicotinate in the cytosol. Nicotinate-nucleotide dimethylbenzimidazole phosphoribosyltransferase (EC 2.4.2.21), no gene assigned.
- ATP + H2O + Nicotinate + 5-Phospho-alpha-D-ribose 1-diphosphate → ADP + Nicotinate D-ribonucleotide + phosphate + Diphosphate in the cytosol. nicotinic acid mononucleotide pyrophosphorylase (EC 6.3.4.21), encoded by Aeromonas_bestiarum_S6_bc6__testmultiplegenomes.RAST.CDS.3514.
- H2O + Nicotinate D-ribonucleotide → Nicotinate D-ribonucleoside + phosphate in the cytosol. Nicotinate D-Ribonucleotide Phosphohydrolase (EC 3.1.3.-, 3.1.3.5), encoded by Aeromonas_bestiarum_S6_bc6__testmultiplegenomes.RAST.CDS.2795 or (Aeromonas_bestiarum_S6_bc6__testmultiplegenomes.RAST.CDS.4653 or Aeromonas_bestiarum_S6_bc6__testmultiplegenomes.RAST.CDS.1580 or Aeromonas_bestiarum_S6_bc6__testmultiplegenomes.RAST.CDS.2429 or Aeromonas_bestiarum_S6_bc6__testmultiplegenomes.RAST.CDS.1581) or (Aeromonas_bestiarum_S6_bc6__testmultiplegenomes.RAST.CDS.2795 or Aeromonas_bestiarum_S6_bc6__testmultiplegenomes.RAST.CDS.3593 or Aeromonas_bestiarum_S6_bc6__testmultiplegenomes.RAST.CDS.587).
- H+ + Nicotinate + alpha-D-Ribose 1-phosphate ⇌ Nicotinate D-ribonucleoside + phosphate in the cytosol. nucleotide phosphatase (EC 2.4.2.1), encoded by Aeromonas_bestiarum_S6_bc6__testmultiplegenomes.RAST.CDS.2258 or Aeromonas_bestiarum_S6_bc6__testmultiplegenomes.RAST.CDS.4295.
- H2O + NMN ⇌ Ammonium + Nicotinate D-ribonucleotide in the cytosol. Nicotinamide-D-Ribonucleotide Amidohydrolase, encoded by Aeromonas_bestiarum_S6_bc6__testmultiplegenomes.RAST.CDS.4261.
- H+ + Nicotinate + 5-Phospho-alpha-D-ribose 1-diphosphate → Nicotinate D-ribonucleotide + Diphosphate in the cytosol. NAPRTase (EC 2.4.2.11), encoded by Aeromonas_bestiarum_S6_bc6__testmultiplegenomes.RAST.CDS.3514.
- L-aspartate + O2 → Hydrogen peroxide + H+ + Iminoaspartate in the cytosol. L-aspartate oxidase (EC 1.4.3.16), encoded by Aeromonas_bestiarum_S6_bc6__testmultiplegenomes.RAST.CDS.2828.
- H2O + NAD+ → AMP + 2 H+ + NMN in the cytosol. NAD diphosphatase (EC 3.6.1.22, 3.6.1.9), encoded by Aeromonas_bestiarum_S6_bc6__testmultiplegenomes.RAST.CDS.2844.
- ATP + H+ + NMN → NAD+ + Diphosphate in the cytosol. nicotinamide-nucleotide adenylyltransferase (EC 2.7.7.1, 2.7.7.18), encoded by Aeromonas_bestiarum_S6_bc6__testmultiplegenomes.RAST.CDS.2551.
- ATP + NAD+ → ADP + H+ + NADP+ in the cytosol. NAD Kinase (EC 2.7.1.23), encoded by Aeromonas_bestiarum_S6_bc6__testmultiplegenomes.RAST.CDS.2226.
- dTTP + NAD+ → dTDP + H+ + NADP+ in the cytosol. NAD kinase (dTTP) (EC 2.7.1.23), encoded by Aeromonas_bestiarum_S6_bc6__testmultiplegenomes.RAST.CDS.2226.
- phosphate + N-Ribosylnicotinamide ⇌ H+ + Nicotinamide + alpha-D-Ribose 1-phosphate in the cytosol. Purine-Nucleoside Phosphorylase (EC 2.4.2, 2.4.2.1), encoded by (Aeromonas_bestiarum_S6_bc6__testmultiplegenomes.RAST.CDS.4295 or Aeromonas_bestiarum_S6_bc6__testmultiplegenomes.RAST.CDS.2258) or Aeromonas_bestiarum_S6_bc6__testmultiplegenomes.RAST.CDS.2434.
- H2O + Nicotinamide → Nicotinate + Ammonium in the cytosol. nicotinamidase (EC 3.5.1.19), encoded by Aeromonas_bestiarum_S6_bc6__testmultiplegenomes.RAST.CDS.3513.
- NAD+ + NADPH ⇌ NADH + NADP+ in the cytosol. NAD(P) transhydrogenase (B-specific), encoded by Aeromonas_bestiarum_S6_bc6__testmultiplegenomes.RAST.CDS.3400 or Aeromonas_bestiarum_S6_bc6__testmultiplegenomes.RAST.CDS.3400 or Aeromonas_bestiarum_S6_bc6__testmultiplegenomes.RAST.CDS.3399.
- 2 H+ [extracellular space] + NADH [cytosol] + NADP+ [cytosol] → 2 H+ [cytosol] + NAD+ [cytosol] + NADPH [cytosol]. NAD(P) transhydrogenase (EC 1.6.1.1), encoded by Aeromonas_bestiarum_S6_bc6__testmultiplegenomes.RAST.CDS.3400 or Aeromonas_bestiarum_S6_bc6__testmultiplegenomes.RAST.CDS.3399 or Aeromonas_bestiarum_S6_bc6__testmultiplegenomes.RAST.CDS.3400.

Subsystem: NAD metabolism